One subsystem of KBase model GCF_000024465.1, a genome-scale metabolic model of Puniceispirillum marinum (SeqCode): 13 reactions and 13 genes.
The model file names no subsystems; reactions are grouped by the subsystem or pathway that their identifiers have in BiGG, VMH, KEGG or MetaCyc, so a group may be only a fragment of its pathway.

- L-Glutamine + Chorismate <=> L-Glutamate + ADC in the cytosol. chorismate:L-glutamine aminotransferase (EC 2.6.1.85), encoded by SAR116_RS01200 or SAR116_RS02555 or SAR116_RS01195.
- ATP + L-Glutamate + Dihydropteroate => ADP + Phosphate + H+ + Dihydrofolate in the cytosol. 7,8-dihydropteroate:L-glutamate ligase (ADP-forming) (EC 6.3.2.12, 6.3.2.17), encoded by SAR116_RS06420.
- ATP + L-Glutamate + Tetrahydrofolate => ADP + Phosphate + H+ + THF-L-glutamate in the cytosol. Tetrahydrofolate:L-glutamate gamma-ligase (ADP-forming) (EC 6.3.2.17), encoded by SAR116_RS06420.
- ADC => Pyruvate + H+ + ABEE in the cytosol. 4-amino-4-deoxychorismate pyruvate-lyase (EC 4.1.3.38), encoded by SAR116_RS01205.
- ABEE + 2-Amino-4-hydroxy-6-hydroxymethyl-7-8-dihydropteridinediphosphate => PPi + H+ + Dihydropteroate in the cytosol. 2-amino-4-hydroxy-6-hydroxymethyl-7,8-dihydropteridine-diphosphate:4-aminobenzoate 2-amino-4-hydroxydihydropteridine-6-methenyltransferase (EC 2.5.1.15), encoded by SAR116_RS11810.
- ABEE + 6-hydroxymethyl dihydropterin <=> H2O + Dihydropteroate in the cytosol. 2-amino-4-hydroxy-6-hydroxymethyl-7,8-dihydropteridine:4-aminobenzoate 2-amino-4-hydroxydihydropteridine-6-methenyltransferase (EC 2.5.1.15), encoded by SAR116_RS11810.
- H2O + GTP => Formamidopyrimidine nucleoside triphosphate in the cytosol. GTP 8,9-hydrolase (EC 3.5.4.16), encoded by SAR116_RS12505.
- H2O + Formamidopyrimidine nucleoside triphosphate <=> Formate + H+ + 2,5-Diaminopyrimidine nucleoside triphosphate in the cytosol. formamidopyrimidine nucleoside triphosphate amidohydrolase (EC 3.5.4.16), encoded by SAR116_RS12505.
- 2,5-Diaminopyrimidine nucleoside triphosphate <=> 2,5-Diamino-6-(5'-triphosphoryl-3',4'-trihydroxy-2'-oxopentyl)- amino-4-oxopyrimidine in the cytosol. 2,5-Diaminopyrimidine nucleoside triphosphate mutase (EC 3.5.4.16), encoded by SAR116_RS12505.
- 2,5-Diamino-6-(5'-triphosphoryl-3',4'-trihydroxy-2'-oxopentyl)- amino-4-oxopyrimidine => H2O + 7,8-Dihydroneopterin 3'-triphosphate in the cytosol. 2-Amino-4-hydroxy-6-(erythro-1,2,3-trihydroxypropyl) dihydropteridine triphosphate hydrolase (EC 3.5.4.16), encoded by SAR116_RS12505.
- 3 H2O + 7,8-Dihydroneopterin 3'-triphosphate => 3 Phosphate + 3 H+ + Dihydroneopterin in the cytosol. 2-Amino-4-hydroxy-6-(erythro-1,2,3-trihydroxypropyl) dihydropteridine triphosphate phosphohydrolase (alkaline optimum) (EC 3.1.3.1), encoded by SAR116_RS11340 and SAR116_RS06690 and SAR116_RS09170 and SAR116_RS12850.
- Dihydroneopterin <=> Glycolaldehyde + 6-hydroxymethyl dihydropterin in the cytosol. 2-amino-4-hydroxy-6-(D-erythro-1,2,3-trihydroxypropyl)-7,8-dihydropteridine glycolaldehyde-lyase (EC 4.1.2.25), encoded by SAR116_RS09560.
- ATP + 6-hydroxymethyl dihydropterin <=> AMP + H+ + 2-Amino-4-hydroxy-6-hydroxymethyl-7-8-dihydropteridinediphosphate in the cytosol. ATP:2-amino-4-hydroxy-6-hydroxymethyl-7,8-dihydropteridine 6'-pyrophosphotransferase (EC 2.7.6.3), encoded by SAR116_RS02775.

Subsystem: Folate biosynthesis